ecModel (Yeast-Species-GEMs, ec_Schizosaccharomyces_pombe_GEM): Biosynthesis of secondary metabolites (part 1 of 6)
Organism: Schizosaccharomyces pombe
981 reactions and 260 genes.

1. 2-dehydropantoate 2-reductase (No1)
   2-dehydropantoate + H+ + NADPH + 1.1111e-05 prot_Q9HDU6 → (R)-pantoate + NADP(+)  (cytoplasm)
   Genes: PAN5

2. pantothenate synthase (No1)
   (R)-pantoate + ATP + beta-alanine + 0.0017361 prot_P40459 → (R)-pantothenate + AMP + diphosphate + H+  (cytoplasm)
   Genes: PAN6

3. aldehyde dehydrogenase (acetaldehyde, NADP) (No1)
   acetaldehyde + H2O + NADP(+) + 0.00037037 prot_P54115 → acetate + 2 H+ + NADPH  (cytoplasm)
   Genes: ALD6

4. acetyl-CoA synthetase (arm)
   acetate + ATP + CoA → pmet_r_0112  (cytoplasm)
   Genes: ACS1 or ACS2

5. acetyl-CoA synthetase (No1)
   pmet_r_0112 + 2.9551e-08 prot_P78773 → acetyl-CoA + AMP + diphosphate  (cytoplasm)
   Genes: ACS1

6. 2-isopropylmalate synthase (arm)
   3-methyl-2-oxobutanoate + acetyl-CoA + H2O → pmet_r_0024  (cytoplasm)
   Genes: LEU4 or LEU9

7. 2-isopropylmalate synthase (No1)
   pmet_r_0024 + 2.0143e-05 prot_O59736 → 2-isopropylmalate + CoA + H+  (cytoplasm)
   Genes: LEU4

8. 2-isopropylmalate hydratase (reversible) (No1)
   2-isopropylmalate + 3.4875e-09 prot_O14289 → 2-isopropylmaleic acid + H2O  (cytoplasm)
   Genes: LEU1

9. 2-isopropylmalate hydratase (No1)
   2-isopropylmaleic acid + H2O + 3.4875e-09 prot_O14289 → 2-isopropylmalate  (cytoplasm)
   Genes: LEU1

10. 3-isopropylmalate dehydratase (reversible) (No1)
   2-isopropylmaleic acid + H2O + 3.4875e-09 prot_O14289 → (2R,3S)-3-isopropylmalate  (cytoplasm)
   Genes: LEU1

11. 3-isopropylmalate dehydratase (No1)
   (2R,3S)-3-isopropylmalate + 3.4875e-09 prot_O14289 → 2-isopropylmaleic acid + H2O  (cytoplasm)
   Genes: LEU1

12. 3-isopropylmalate dehydrogenase (No1)
   (2R,3S)-3-isopropylmalate + NAD + 3.0694e-05 prot_P18869 → (2S)-2-isopropyl-3-oxosuccinate + H+ + NADH  (cytoplasm)
   Genes: LEU2

13. 2-oxo-4-methyl-3-carboxypentanoate decarboxylation (No1)
   (2S)-2-isopropyl-3-oxosuccinate + H+ + 2.2474e-07 prot_P47176 → 4-methyl-2-oxopentanoate + CO2  (cytoplasm)
   Genes: BAT2

14. 4-methyl-2-oxopentanoate decarboxylase (No1)
   4-methyl-2-oxopentanoate + H+ + 1.3419e-06 prot_Q09737 → 3-methylbutanal + CO2  (cytoplasm)
   Genes: THI3

15. aldehyde dehydrogenase (isoamyl alcohol, NAD) (arm)
   3-methylbutanal + H+ + NADH → pmet_r_0179  (cytoplasm)
   Genes: ADH5 or SFA1 or ADH1

16. aldehyde dehydrogenase (isoamyl alcohol, NAD) (No1)
   3.1281e-05 prot_P38113 + pmet_r_0179 → isoamylol + NAD  (cytoplasm)
   Genes: ADH5

17. aldehyde dehydrogenase (isoamyl alcohol, NAD) (No2)
   2.8993e-08 prot_O74540 + pmet_r_0179 → isoamylol + NAD  (cytoplasm)
   Genes: SFA1

18. aldehyde dehydrogenase (isoamyl alcohol, NAD) (No3)
   3.1281e-05 prot_P00330 + pmet_r_0179 → isoamylol + NAD  (cytoplasm)
   Genes: ADH1

19. aldehyde dehydrogenase (isoamyl alcohol, NADP) (No1)
   3-methylbutanal + H+ + NADPH + 2.8993e-08 prot_P25377 → isoamylol + NADP(+)  (cytoplasm)
   Genes: ADH7

20. aldehyde dehydrogenase (indole-3-acetaldehyde, NADP) (No1)
   H2O + indol-3-ylacetaldehyde + NADP(+) + 6.1455e-05 prot_P54115 → 2 H+ + indole-3-acetate + NADPH  (cytoplasm)
   Genes: ALD6

21. glucose 6-phosphate dehydrogenase (No1)
   D-glucose 6-phosphate + NADP(+) + 3.3467e-06 prot_O00091 → 6-O-phosphono-D-glucono-1,5-lactone + H+ + NADPH  (cytoplasm)
   Genes: ZWF1

22. 6-phosphogluconolactonase (No1)
   6-O-phosphono-D-glucono-1,5-lactone + H2O + 8.2268e-08 prot_P53315 → 6-phospho-D-gluconate + H+  (cytoplasm)
   Genes: SOL4

23. phosphogluconate dehydrogenase (arm)
   6-phospho-D-gluconate + NADP(+) → pmet_r_0889  (cytoplasm)
   Genes: GND2 or GND1

24. phosphogluconate dehydrogenase (No1)
   pmet_r_0889 + 3.8052e-06 prot_P78812 → CO2 + D-ribulose 5-phosphate + NADPH  (cytoplasm)
   Genes: GND2

25. 3,4-dihydroxy-2-butanone-4-phosphate synthase (No1)
   D-ribulose 5-phosphate + 3.9683e-05 prot_O60181 → 2-hydroxy-3-oxobutyl phosphate + formate + H+  (cytoplasm)
   Genes: RIB3

26. riboflavin synthase (No1)
   2-hydroxy-3-oxobutyl phosphate + 5-amino-6-(D-ribitylamino)uracil + 1.4736e-05 prot_Q9UUB1 → 6,7-dimethyl-8-(1-D-ribityl)lumazine + 2 H2O + phosphate  (cytoplasm)
   Genes: RIB4

27. riboflavin synthase (No1)
   2 6,7-dimethyl-8-(1-D-ribityl)lumazine + 0.020576 prot_Q9Y7P0 → 5-amino-6-(D-ribitylamino)uracil + riboflavin  (cytoplasm)
   Genes: RIB5

28. riboflavin kinase (No1)
   ATP + riboflavin + 0.0027778 prot_O74866 → ADP + FMN + H+  (cytoplasm)
   Genes: FMN1

29. FMN adenylyltransferase (No1)
   ATP + FMN + H+ + 0.33548 prot_O74841 → diphosphate + FAD  (cytoplasm)
   Genes: FAD1

30. ribose-5-phosphate isomerase (No1)
   D-ribulose 5-phosphate + 0.00013889 prot_Q9UTL3 → ribose-5-phosphate  (cytoplasm)
   Genes: RKI1

31. phosphoribosylpyrophosphate synthetase (arm)
   ATP + ribose-5-phosphate → pmet_r_0916  (cytoplasm)
   Genes: (PRS1 and PRS2) or (PRS1 and PRS4) or (PRS2 and PRS5) or (PRS4 and PRS5)

32. phosphoribosylpyrophosphate synthetase (No1)
   pmet_r_0916 + 0.00042088 prot_P38620 + 0.00042088 prot_P41831 → AMP + H+ + PRPP  (cytoplasm)
   Genes: PRS1 and PRS2

33. anthranilate phosphoribosyltransferase (No1)
   anthranilate + PRPP + 9.5785e-05 prot_O60122 → diphosphate + N-(5-phospho-beta-D-ribosyl)anthranilate  (cytoplasm)
   Genes: TRP4

34. ATP phosphoribosyltransferase (No1)
   ATP + PRPP + 0.00010288 prot_P40373 → 5-phosphoribosyl-ATP + diphosphate  (cytoplasm)
   Genes: HIS1

35. phosphoribosyl-ATP pyrophosphatase (No1)
   5-phosphoribosyl-ATP + H2O + 7.9365e-06 prot_Q9P777 → 1-(5-phosphoribosyl)-5'-AMP + diphosphate + H+  (cytoplasm)
   Genes: HIS4

36. phosphoribosyl-AMP cyclohydrolase (No1)
   1-(5-phosphoribosyl)-5'-AMP + H2O + 7.9365e-06 prot_Q9P777 → 1-(5-phospho-D-ribosyl)-5-[(5-phospho-D-ribosylamino)methylideneamino]imidazole-4-carboxamide  (cytoplasm)
   Genes: HIS4

37. 1-(5-phosphoribosyl)-5-[(5-phosphoribosylamino)methylideneamino)imidazole-4-carboxamide isomerase (No1)
   1-(5-phospho-D-ribosyl)-5-[(5-phospho-D-ribosylamino)methylideneamino]imidazole-4-carboxamide + 8.6806e-06 prot_Q10184 → 5-[(5-phospho-1-deoxy-D-ribulos-1-ylamino)methylideneamino]-1-(5-phospho-D-ribosyl)imidazole-4-carboxamide  (cytoplasm)
   Genes: HIS6

38. Imidazole-glycerol-3-phosphate synthase (No1)
   5-[(5-phospho-1-deoxy-D-ribulos-1-ylamino)methylideneamino]-1-(5-phospho-D-ribosyl)imidazole-4-carboxamide + L-glutamine + 4.4452e-08 prot_O94303 → AICAR + D-erythro-1-(imidazol-4-yl)glycerol 3-phosphate + H+ + L-glutamate  (cytoplasm)
   Genes: HIS7

39. phosphoribosylaminoimidazolecarboxamide formyltransferase (arm)
   10-formyl-THF + AICAR → pmet_r_0912  (cytoplasm)
   Genes: ADE16 or ADE17

40. phosphoribosylaminoimidazolecarboxamide formyltransferase (No1)
   3.23e-05 prot_P54113 + pmet_r_0912 → phosphoribosyl-formamido-carboxamide + THF  (cytoplasm)
   Genes: ADE16

41. inosine monophosphate cyclohydrolase (arm)
   phosphoribosyl-formamido-carboxamide → pmet_r_0570  (cytoplasm)
   Genes: ADE16 or ADE17

42. inosine monophosphate cyclohydrolase (No1)
   pmet_r_0570 + 3.23e-05 prot_P54113 → H2O + IMP  (cytoplasm)
   Genes: ADE16

43. IMP dehydrogenase (arm)
   H2O + IMP + NAD → pmet_r_0565  (cytoplasm)
   Genes: IMD2 or IMD3 or IMD4

44. IMP dehydrogenase (No1)
   pmet_r_0565 + 0.00011292 prot_P38697 → H+ + NADH + xanthosine-5-phosphate  (cytoplasm)
   Genes: IMD2

45. IMP dehydrogenase (No2)
   pmet_r_0565 + 0.00011292 prot_P50095 → H+ + NADH + xanthosine-5-phosphate  (cytoplasm)
   Genes: IMD3

46. IMP dehydrogenase (No3)
   pmet_r_0565 + 0.00011292 prot_O14344 → H+ + NADH + xanthosine-5-phosphate  (cytoplasm)
   Genes: IMD4

47. inosine monophosphate cyclohydrolase (reversible) (arm)
   H2O + IMP → pmet_r_0570_REV  (cytoplasm)
   Genes: ADE16 or ADE17

48. inosine monophosphate cyclohydrolase (reversible) (No1)
   3.23e-05 prot_P54113 + pmet_r_0570_REV → phosphoribosyl-formamido-carboxamide  (cytoplasm)
   Genes: ADE16

49. phosphoribosylaminoimidazolecarboxamide formyltransferase (reversible) (arm)
   phosphoribosyl-formamido-carboxamide + THF → pmet_r_0912_REV  (cytoplasm)
   Genes: ADE16 or ADE17

50. phosphoribosylaminoimidazolecarboxamide formyltransferase (reversible) (No1)
   3.23e-05 prot_P54113 + pmet_r_0912_REV → 10-formyl-THF + AICAR  (cytoplasm)
   Genes: ADE16

51. glycinamide ribotide transformylase (No1)
   10-formyl-THF + 5-phospho-ribosyl-glycineamide + 3.7037e-05 prot_Q9UUK7 → 5'-phosphoribosyl-N-formylglycineamide + H+ + THF  (cytoplasm)
   Genes: ADE8

52. 5'-phosphoribosylformyl glycinamidine synthetase (No1)
   5'-phosphoribosyl-N-formylglycineamide + ATP + H2O + L-glutamine + 0.0055556 prot_O14228 → 5'-phosphoribosyl-N-formylglycineamidine + ADP + H+ + L-glutamate + phosphate  (cytoplasm)
   Genes: ADE6

53. phopshoribosylaminoimidazole synthetase (No1)
   5'-phosphoribosyl-N-formylglycineamidine + ATP + 3.9683e-05 prot_P20772 → 5'-phosphoribosyl-5-aminoimidazole + ADP + 2 H+ + phosphate  (cytoplasm)
   Genes: ADE5,7

54. phosphoribosylaminoimidazole-carboxylase (No1)
   5'-phosphoribosyl-5-aminoimidazole + ATP + CO2 + H2O + 6.9444e-06 prot_P15567 → ADP + H+ + phosphate + phosphoribosyl-carboxy-aminoimidazole  (cytoplasm)
   Genes: ADE2

55. phosphoribosyl amino imidazolesuccinocarbozamide synthetase (No1)
   ATP + L-aspartate + phosphoribosyl-carboxy-aminoimidazole + 3.5879e-06 prot_Q9UUB4 → 5'-phosphoribosyl-4-(N-succinocarboxamide)-5-aminoimidazole + ADP + H+ + phosphate  (cytoplasm)
   Genes: ADE1

56. adenylosuccinate lyase (AICAR) (No1)
   5'-phosphoribosyl-4-(N-succinocarboxamide)-5-aminoimidazole + 3.7037e-05 prot_O60105 → AICAR + fumarate  (cytoplasm)
   Genes: ADE13

57. fumarase, cytoplasmic (No1)
   fumarate + H2O + 1.3603e-06 prot_O94552 → (S)-malate  (cytoplasm)
   Genes: FUM1

58. fumarase, cytoplasmic (reversible) (No1)
   (S)-malate + 6.0386e-07 prot_O94552 → fumarate + H2O  (cytoplasm)
   Genes: FUM1

59. adenylosuccinate lyase (reversible) (No1)
   AMP + fumarate + 9.5785e-05 prot_O60105 → adenylo-succinate  (cytoplasm)
   Genes: ADE13

60. adenylosuccinate lyase (No1)
   adenylo-succinate + 3.7037e-05 prot_O60105 → AMP + fumarate  (cytoplasm)
   Genes: ADE13

61. argininosuccinate lyase (reversible) (No1)
   fumarate + L-arginine + 9.4805e-08 prot_P04076 → (N(omega)-L-arginino)succinic acid  (cytoplasm)
   Genes: ARG4

62. argininosuccinate lyase (No1)
   (N(omega)-L-arginino)succinic acid + 9.4805e-08 prot_P04076 → fumarate + L-arginine  (cytoplasm)
   Genes: ARG4

63. arginase (No1)
   H2O + L-arginine + 0.0010288 prot_Q10066 → ornithine + urea  (cytoplasm)
   Genes: CAR1

64. ornithine carbamoyltransferase (No1)
   carbamoyl phosphate + ornithine + 3.3875e-06 prot_P31317 → H+ + L-citrulline + phosphate  (cytoplasm)
   Genes: ARG3

65. argininosuccinate synthase (No1)
   ATP + L-aspartate + L-citrulline + 1.6101e-05 prot_O94354 → (N(omega)-L-arginino)succinic acid + AMP + diphosphate + H+  (cytoplasm)
   Genes: ARG1

66. argininosuccinate synthase (reversible) (No1)
   (N(omega)-L-arginino)succinic acid + AMP + diphosphate + H+ + 1.6101e-05 prot_O94354 → ATP + L-aspartate + L-citrulline  (cytoplasm)
   Genes: ARG1

67. asparagine synthase (glutamine-hydrolysing) (arm)
   ATP + H2O + L-aspartate + L-glutamine → pmet_r_0211  (cytoplasm)
   Genes: ASN2 or ASN1

68. asparagine synthase (glutamine-hydrolysing) (No1)
   pmet_r_0211 + 0.0001634 prot_P49090 → AMP + diphosphate + H+ + L-asparagine + L-glutamate  (cytoplasm)
   Genes: ASN2

69. L-asparaginase (No1)
   H2O + L-asparagine + 8.7078e-05 prot_Q8NKC0 → ammonium + L-aspartate  (cytoplasm)
   Genes: ASP1

70. aspartate kinase (No1)
   ATP + L-aspartate + 1.2237e-06 prot_O60163 → 4-phospho-L-aspartate + ADP  (cytoplasm)
   Genes: HOM3

71. aspartate-semialdehyde dehydrogenase (No1)
   4-phospho-L-aspartate + H+ + NADPH + 0.0023148 prot_P78780 → L-aspartate 4-semialdehyde + NADP(+) + phosphate  (cytoplasm)
   Genes: HOM2

72. homoserine dehydrogenase (NADH) (No1)
   H+ + L-aspartate 4-semialdehyde + NADH + 1.2302e-05 prot_O94671 → L-homoserine + NAD  (cytoplasm)
   Genes: HOM6

73. homoserine kinase (No1)
   ATP + L-homoserine + 6.8083e-06 prot_O43056 → ADP + H+ + O-phospho-L-homoserine  (cytoplasm)
   Genes: THR1

74. threonine synthase (No1)
   H2O + O-phospho-L-homoserine + 6.8083e-08 prot_Q42598 → L-threonine + phosphate  (cytoplasm)
   Genes: THR4

75. threonine aldolase (No1)
   L-threonine + 6.4599e-06 prot_O13940 → acetaldehyde + L-glycine  (cytoplasm)
   Genes: GLY1

76. acetaldehyde condensation (arm)
   2 acetaldehyde → pmet_r_0095  (cytoplasm)
   Genes: PDC6 or PDC1 or PDC5

77. acetaldehyde condensation (No1)
   4.8733e-07 prot_P26263 + pmet_r_0095 → (R)-acetoin  (cytoplasm)
   Genes: PDC6

78. acetaldehyde condensation (No2)
   4.8733e-07 prot_P06169 + pmet_r_0095 → (R)-acetoin  (cytoplasm)
   Genes: PDC1

79. acetaldehyde condensation (No3)
   4.8733e-07 prot_P16467 + pmet_r_0095 → (R)-acetoin  (cytoplasm)
   Genes: PDC5

80. pyruvate decarboxylase (acetoin-forming) (arm)
   acetaldehyde + H+ + pyruvate → pmet_r_0960  (cytoplasm)
   Genes: PDC6 or PDC1 or PDC5

81. pyruvate decarboxylase (acetoin-forming) (No1)
   1.3419e-06 prot_P26263 + pmet_r_0960 → (R)-acetoin + CO2  (cytoplasm)
   Genes: PDC6

82. pyruvate decarboxylase (acetoin-forming) (No2)
   1.3419e-06 prot_P06169 + pmet_r_0960 → (R)-acetoin + CO2  (cytoplasm)
   Genes: PDC1

83. pyruvate decarboxylase (acetoin-forming) (No3)
   1.3419e-06 prot_P16467 + pmet_r_0960 → (R)-acetoin + CO2  (cytoplasm)
   Genes: PDC5

84. alcohol dehydrogenase, (acetaldehyde to ethanol) (arm)
   acetaldehyde + H+ + NADH → pmet_r_2115  (cytoplasm)
   Genes: ADH5 or ADH1

85. alcohol dehydrogenase, (acetaldehyde to ethanol) (No1)
   9.8155e-07 prot_P38113 + pmet_r_2115 → ethanol + NAD  (cytoplasm)
   Genes: ADH5

86. alcohol dehydrogenase (ethanol to acetaldehyde) (No1)
   ethanol + NAD + 3.1023e-07 prot_P00331 → acetaldehyde + H+ + NADH  (cytoplasm)
   Genes: ADH2

87. acetaldehyde dehydrogenase (arm)
   acetaldehyde + H2O + NAD → pmet_r_2116  (cytoplasm)
   Genes: ALD2 or ALD5 or ALD4

88. acetaldehyde dehydrogenase (No1)
   7.7375e-06 prot_Q9URW9 + pmet_r_2116 → acetate + H+ + NADH  (cytoplasm)
   Genes: ALD2

89. acetaldehyde dehydrogenase (No2)
   7.7375e-06 prot_O14293 + pmet_r_2116 → acetate + H+ + NADH  (cytoplasm)
   Genes: ALD5

90. acetaldehyde dehydrogenase (No3)
   7.7375e-06 prot_P46367 + pmet_r_2116 → acetate + H+ + NADH  (cytoplasm)
   Genes: ALD4

91. alcohol dehydrogenase, (acetaldehyde to ethanol) (No2)
   9.8155e-07 prot_P00330 + pmet_r_2115 → ethanol + NAD  (cytoplasm)
   Genes: ADH1

92. phosphoribosylglycinamidine synthetase (No1)
   5-phosphoribosylamine + ATP + L-glycine + 3.9683e-05 prot_P20772 → 5-phospho-ribosyl-glycineamide + ADP + H+ + phosphate  (cytoplasm)
   Genes: ADE5,7

93. glycine hydroxymethyltransferase (reversible) (No1)
   5,10-methylenetetrahydrofolate + H2O + L-glycine + 1.7581e-05 prot_P37291 → L-serine + THF  (cytoplasm)
   Genes: SHM2

94. glycine hydroxymethyltransferase (No1)
   L-serine + THF + 1.8519e-05 prot_P37291 → 5,10-methylenetetrahydrofolate + H2O + L-glycine  (cytoplasm)
   Genes: SHM2

95. tryptophan synthase (indoleglycerol phosphate) (No1)
   1-C-(indol-3-yl)glycerol 3-phosphate + L-serine + 0.012456 prot_O13831 → glyceraldehyde 3-phosphate + H2O + L-tryptophan  (cytoplasm)
   Genes: TRP5

96. glyceraldehyde-3-phosphate dehydrogenase (arm)
   glyceraldehyde 3-phosphate + NAD + phosphate → pmet_r_0486  (cytoplasm)
   Genes: TDH3 or TDH1 or TDH2

97. glyceraldehyde-3-phosphate dehydrogenase (No1)
   pmet_r_0486 + 9.5785e-06 prot_P00359 → 1,3-bisphospho-D-glycerate + H+ + NADH  (cytoplasm)
   Genes: TDH3

98. diphosphoglyceromutase (No1)
   1,3-bisphospho-D-glycerate + 3.3875e-06 prot_P36623 → 2,3-bisphospho-D-glyceric acid + H+  (cytoplasm)
   Genes: GPM1

99. diphosphoglyceromutase (reversible) (No1)
   2,3-bisphospho-D-glyceric acid + H+ + 3.3875e-06 prot_P36623 → 1,3-bisphospho-D-glycerate  (cytoplasm)
   Genes: GPM1

100. phosphoglycerate kinase (No1)
   1,3-bisphospho-D-glycerate + ADP + 2.8842e-07 prot_O60101 → 3-phosphonato-D-glycerate(3-) + ATP  (cytoplasm)
   Genes: PGK1

101. phosphoglycerate mutase (arm)
   3-phosphonato-D-glycerate(3-) → pmet_r_0893  (cytoplasm)
   Genes: YOR283W or GPM1

102. phosphoglycerate mutase (No1)
   pmet_r_0893 + 2.5253e-05 prot_O94461 → 2-phospho-D-glyceric acid  (cytoplasm)
   Genes: YOR283W

103. enolase (arm)
   2-phospho-D-glyceric acid → pmet_r_0366  (cytoplasm)
   Genes: ERR2 or ENO1 or ENO2 or ERR3 or ERR1

104. enolase (No1)
   pmet_r_0366 + 1.2077e-06 prot_Q8NKC2 → H2O + phosphoenolpyruvate  (cytoplasm)
   Genes: ERR2

105. 3-deoxy-D-arabino-heptulosonate 7-phosphate synthetase (arm)
   D-erythrose 4-phosphate + H2O + phosphoenolpyruvate → pmet_r_0042  (cytoplasm)
   Genes: ARO4 or ARO3

106. 3-deoxy-D-arabino-heptulosonate 7-phosphate synthetase (No1)
   2.2769e-06 prot_Q9UT09 + pmet_r_0042 → 7-phospho-2-dehydro-3-deoxy-D-arabino-heptonic acid + phosphate  (cytoplasm)
   Genes: ARO4

107. 3-dehydroquinate synthase (No1)
   7-phospho-2-dehydro-3-deoxy-D-arabino-heptonic acid + 8.9606e-07 prot_Q9P7R0 → 3-dehydroquinate + phosphate  (cytoplasm)
   Genes: ARO1

108. 3-dehydroquinate dehydratase (No1)
   3-dehydroquinate + 8.9606e-07 prot_Q9P7R0 → 3-dehydroshikimate + H2O  (cytoplasm)
   Genes: ARO1

109. shikimate dehydrogenase (No1)
   3-dehydroshikimate + H+ + NADPH + 2.898e-06 prot_Q9P7R0 → NADP(+) + shikimate  (cytoplasm)
   Genes: ARO1

110. isocitrate dehydrogenase (NADP) (No1)
   isocitrate + NADP(+) + 4.7646e-06 prot_P41939 → 2-oxoglutarate + CO2 + NADPH  (cytoplasm)
   Genes: IDP2

111. aspartate transaminase (arm)
   2-oxoglutarate + L-aspartate → pmet_r_0216  (cytoplasm)
   Genes: AAT2 or AAT1

112. aspartate transaminase (No1)
   pmet_r_0216 + 8.6266e-07 prot_O42652 → L-glutamate + oxaloacetate  (cytoplasm)
   Genes: AAT2

113. 2-aminoadipate transaminase (arm)
   2-oxoadipic acid + L-glutamate → pmet_r_0018  (cytoplasm)
   Genes: ARO8 or BNA3

114. 2-aminoadipate transaminase (No1)
   pmet_r_0018 + 2.3148e-07 prot_O14192 → 2-oxoglutarate + L-2-aminoadipate  (cytoplasm)
   Genes: ARO8

115. glutamate synthase (NADH2) (No1)
   2-oxoglutarate + H+ + L-glutamine + NADH + 6.6295e-06 prot_Q9C102 → 2 L-glutamate + NAD  (cytoplasm)
   Genes: GLT1

116. glutamyl-tRNA synthetase (No1)
   ATP + L-glutamate + tRNA(Glu) + 0.00019984 prot_O13775 → AMP + diphosphate + Glu-tRNA(Glu)  (cytoplasm)
   Genes: GUS1

117. histidinol-phosphate transaminase (No1)
   3-(imidazol-4-yl)-2-oxopropyl dihydrogen phosphate + L-glutamate + 8.9606e-08 prot_P36605 → 2-oxoglutarate + L-histidinol phosphate  (cytoplasm)
   Genes: HIS5

118. isoleucine transaminase (No1)
   2-oxoglutarate + L-isoleucine + 2.584e-07 prot_P47176 → (S)-3-methyl-2-oxopentanoate + L-glutamate  (cytoplasm)
   Genes: BAT2

119. 3-methyl-2-oxopentanoate decarboxylase (arm)
   (S)-3-methyl-2-oxopentanoate + H+ → pmet_r_0064  (cytoplasm)
   Genes: THI3 or PDC6 or PDC1 or PDC5

120. 3-methyl-2-oxopentanoate decarboxylase (No1)
   pmet_r_0064 + 1.3419e-06 prot_Q09737 → 2-methylbutanal + CO2  (cytoplasm)
   Genes: THI3

121. aldehyde dehydrogenase (2-methylbutanol, NAD) (arm)
   2-methylbutanal + H+ + NADH → pmet_r_0166  (cytoplasm)
   Genes: ADH5 or SFA1 or ADH1

122. aldehyde dehydrogenase (2-methylbutanol, NAD) (No1)
   pmet_r_0166 + 3.1281e-05 prot_P38113 → 2-methylbutanol + NAD  (cytoplasm)
   Genes: ADH5

123. aldehyde dehydrogenase (2-methylbutanol, NAD) (No2)
   pmet_r_0166 + 8.9606e-07 prot_O74540 → 2-methylbutanol + NAD  (cytoplasm)
   Genes: SFA1

124. aldehyde dehydrogenase (2-methylbutanol, NAD) (No3)
   pmet_r_0166 + 3.1281e-05 prot_P00330 → 2-methylbutanol + NAD  (cytoplasm)
   Genes: ADH1

125. aldehyde dehydrogenase (2-methylbutanol, NADP) (arm)
   2-methylbutanal + H+ + NADPH → pmet_r_0168  (cytoplasm)
   Genes: ADH7 or YPR1

126. aldehyde dehydrogenase (2-methylbutanol, NADP) (No1)
   pmet_r_0168 + 4.2735e-05 prot_P25377 → 2-methylbutanol + NADP(+)  (cytoplasm)
   Genes: ADH7

127. prephenate dehydrogenase (NADP) (No1)
   NADP(+) + prephenate + 1.0562e-05 prot_O60078 → 3-(4-hydroxyphenyl)pyruvate + CO2 + NADPH  (cytoplasm)
   Genes: TYR1

128. tyrosine transaminase (No1)
   3-(4-hydroxyphenyl)pyruvate + L-glutamate + 2.3148e-07 prot_O14192 → 2-oxoglutarate + L-tyrosine  (cytoplasm)
   Genes: ARO8

129. L-erythro-4-hydroxyglutamate:2-oxoglutarate aminotransferase (No1)
   2-oxoglutarate + erythro-4-hydroxy-L-glutamic acid + 8.6266e-07 prot_O42652 → 4-hydroxy-2-oxoglutarate + L-glutamate  (cytoplasm)
   Genes: AAT2

130. saccharopine dehydrogenase (NADP, L-glutamate forming) (No1)
   H+ + L-allysine + L-glutamate + NADPH + 8.4748e-07 prot_O59711 → H2O + L-saccharopine + NADP(+)  (cytoplasm)
   Genes: LYS9

131. saccharopine dehydrogenase (NAD, L-lysine forming) (No1)
   H2O + L-saccharopine + NAD + 1.4775e-05 prot_Q09694 → 2-oxoglutarate + H+ + L-lysine + NADH  (cytoplasm)
   Genes: LYS1

132. leucine transaminase (No1)
   2-oxoglutarate + L-leucine + 3.0933e-07 prot_P47176 → 4-methyl-2-oxopentanoate + L-glutamate  (cytoplasm)
   Genes: BAT2

133. leucine transaminase (reversible) (No1)
   4-methyl-2-oxopentanoate + L-glutamate + 2.584e-07 prot_P47176 → 2-oxoglutarate + L-leucine  (cytoplasm)
   Genes: BAT2

134. ornithine transaminase (No1)
   2-oxoglutarate + ornithine + 2.8534e-06 prot_Q9P7L5 → L-glutamate + L-glutamic 5-semialdehyde  (cytoplasm)
   Genes: CAR2

135. aspartate transaminase (reversible) (arm)
   L-glutamate + oxaloacetate → pmet_r_0216_REV  (cytoplasm)
   Genes: AAT2 or AAT1

136. aspartate transaminase (reversible) (No1)
   4.8393e-07 prot_O42652 + pmet_r_0216_REV → 2-oxoglutarate + L-aspartate  (cytoplasm)
   Genes: AAT2

137. phenylalanine transaminase (No1)
   2-oxoglutarate + L-phenylalanine + 2.3148e-07 prot_O14192 → keto-phenylpyruvate + L-glutamate  (cytoplasm)
   Genes: ARO8

138. phenylalanine transaminase (reversible) (No1)
   keto-phenylpyruvate + L-glutamate + 2.3148e-07 prot_O14192 → 2-oxoglutarate + L-phenylalanine  (cytoplasm)
   Genes: ARO8

139. tryptophan transaminase (No1)
   2-oxoglutarate + L-tryptophan + 7.9365e-07 prot_O14192 → indole-3-pyruvate + L-glutamate  (cytoplasm)
   Genes: ARO8

140. indole-3-pyruvate decarboxylase (arm)
   H+ + indole-3-pyruvate → pmet_r_0567  (cytoplasm)
   Genes: PDC6 or PDC1 or PDC5

141. indole-3-pyruvate decarboxylase (No1)
   5.144e-05 prot_P26263 + pmet_r_0567 → CO2 + indol-3-ylacetaldehyde  (cytoplasm)
   Genes: PDC6

142. aldehyde dehydrogenase (tryptophol, NAD) (arm)
   H+ + indol-3-ylacetaldehyde + NADH → pmet_r_0186  (cytoplasm)
   Genes: ADH5 or SFA1 or ADH1

143. aldehyde dehydrogenase (tryptophol, NAD) (No1)
   3.1281e-05 prot_P38113 + pmet_r_0186 → NAD + tryptophol  (cytoplasm)
   Genes: ADH5

144. aldehyde dehydrogenase (tryptophol, NAD) (No2)
   8.9606e-07 prot_O74540 + pmet_r_0186 → NAD + tryptophol  (cytoplasm)
   Genes: SFA1

145. aldehyde dehydrogenase (tryptophol, NAD) (No3)
   3.1281e-05 prot_P00330 + pmet_r_0186 → NAD + tryptophol  (cytoplasm)
   Genes: ADH1

146. indole-3-pyruvate decarboxylase (No2)
   5.144e-05 prot_P06169 + pmet_r_0567 → CO2 + indol-3-ylacetaldehyde  (cytoplasm)
   Genes: PDC1

147. indole-3-pyruvate decarboxylase (No3)
   5.144e-05 prot_P16467 + pmet_r_0567 → CO2 + indol-3-ylacetaldehyde  (cytoplasm)
   Genes: PDC5

148. isoleucine transaminase (reversible) (No1)
   (S)-3-methyl-2-oxopentanoate + L-glutamate + 2.584e-07 prot_P47176 → 2-oxoglutarate + L-isoleucine  (cytoplasm)
   Genes: BAT2

149. valine transaminase (No1)
   2-oxoglutarate + L-valine + 2.2474e-07 prot_P47176 → 3-methyl-2-oxobutanoate + L-glutamate  (cytoplasm)
   Genes: BAT2

150. 3-methyl-2-oxobutanoate decarboxylase (arm)
   3-methyl-2-oxobutanoate + H+ → pmet_r_0062  (cytoplasm)
   Genes: PDC6 or PDC1 or PDC5

151. 3-methyl-2-oxobutanoate decarboxylase (No1)
   pmet_r_0062 + 4.8733e-07 prot_P26263 → CO2 + isobutyraldehyde  (cytoplasm)
   Genes: PDC6

152. aldehyde dehydrogenase (isobutyl alcohol, NAD) (arm)
   H+ + isobutyraldehyde + NADH → pmet_r_0182  (cytoplasm)
   Genes: ADH5 or SFA1 or ADH1

153. aldehyde dehydrogenase (isobutyl alcohol, NAD) (No1)
   3.1281e-05 prot_P38113 + pmet_r_0182 → isobutanol + NAD  (cytoplasm)
   Genes: ADH5

154. aldehyde dehydrogenase (isobutyl alcohol, NAD) (No2)
   8.9606e-07 prot_O74540 + pmet_r_0182 → isobutanol + NAD  (cytoplasm)
   Genes: SFA1

155. aldehyde dehydrogenase (isobutyl alcohol, NAD) (No3)
   3.1281e-05 prot_P00330 + pmet_r_0182 → isobutanol + NAD  (cytoplasm)
   Genes: ADH1

156. aldehyde dehydrogenase (isobutyl alcohol, NADP) (No1)
   H+ + isobutyraldehyde + NADPH + 4.2735e-05 prot_P25377 → isobutanol + NADP(+)  (cytoplasm)
   Genes: ADH7

157. 3-methyl-2-oxobutanoate decarboxylase (No2)
   pmet_r_0062 + 4.8733e-07 prot_P06169 → CO2 + isobutyraldehyde  (cytoplasm)
   Genes: PDC1

158. 3-methyl-2-oxobutanoate decarboxylase (No3)
   pmet_r_0062 + 4.8733e-07 prot_P16467 → CO2 + isobutyraldehyde  (cytoplasm)
   Genes: PDC5

159. valine transaminase (reversible) (No1)
   3-methyl-2-oxobutanoate + L-glutamate + 2.584e-07 prot_P47176 → 2-oxoglutarate + L-valine  (cytoplasm)
   Genes: BAT2

160. 2-aminoadipate transaminase (reversible) (arm)
   2-oxoglutarate + L-2-aminoadipate → pmet_r_0018_REV  (cytoplasm)
   Genes: ARO8 or BNA3

161. 2-aminoadipate transaminase (reversible) (No1)
   9.992e-07 prot_O14192 + pmet_r_0018_REV → 2-oxoadipic acid + L-glutamate  (cytoplasm)
   Genes: ARO8

162. 2-aminoadipate transaminase (reversible) (No2)
   4.5612e-05 prot_O14209 + pmet_r_0018_REV → 2-oxoadipic acid + L-glutamate  (cytoplasm)
   Genes: BNA3

163. isocitrate dehydrogenase (NADP) (reversible) (No1)
   2-oxoglutarate + CO2 + NADPH + 3.858e-06 prot_P41939 → isocitrate + NADP(+)  (cytoplasm)
   Genes: IDP2

164. cis-aconitate(3-) to isocitrate (reversible) (No1)
   isocitrate + 0.00025253 prot_P19414 → cis-aconitate + H2O  (cytoplasm)
   Genes: ACO1

165. cis-aconitate(3-) to isocitrate (No1)
   cis-aconitate + H2O + 8.4175e-05 prot_P19414 → isocitrate  (cytoplasm)
   Genes: ACO1

166. citrate to cis-aconitate(3-), cytoplasmic (reversible) (No1)
   cis-aconitate + H2O + 8.4175e-05 prot_P19414 → citrate  (cytoplasm)
   Genes: ACO1

167. citrate to cis-aconitate(3-), cytoplasmic (No1)
   citrate + 5.2411e-05 prot_P19414 → cis-aconitate + H2O  (cytoplasm)
   Genes: ACO1

168. tyrosine transaminase (reversible) (No1)
   2-oxoglutarate + L-tyrosine + 5.5556e-07 prot_O14192 → 3-(4-hydroxyphenyl)pyruvate + L-glutamate  (cytoplasm)
   Genes: ARO8

169. aspartate transaminase (reversible) (No2)
   4.8393e-07 prot_O94320 + pmet_r_0216_REV → 2-oxoglutarate + L-aspartate  (cytoplasm)
   Genes: AAT1

170. aldehyde dehydrogenase (2-methylbutanol, NADP) (No2)
   7.716e-08 prot_Q12458 + pmet_r_0168 → 2-methylbutanol + NADP(+)  (cytoplasm)
   Genes: YPR1

171. 3-methyl-2-oxopentanoate decarboxylase (No2)
   4.8733e-07 prot_P26263 + pmet_r_0064 → 2-methylbutanal + CO2  (cytoplasm)
   Genes: PDC6

172. 3-methyl-2-oxopentanoate decarboxylase (No3)
   4.8733e-07 prot_P06169 + pmet_r_0064 → 2-methylbutanal + CO2  (cytoplasm)
   Genes: PDC1

173. 3-methyl-2-oxopentanoate decarboxylase (No4)
   4.8733e-07 prot_P16467 + pmet_r_0064 → 2-methylbutanal + CO2  (cytoplasm)
   Genes: PDC5

174. histidinol-phosphatase (No1)
   H2O + L-histidinol phosphate + 1.298e-07 prot_O14059 → L-histidinol + phosphate  (cytoplasm)
   Genes: HIS2

175. histidinol dehydrogenase (No1)
   H2O + L-histidinol + 2 NAD + 7.9365e-06 prot_Q9P777 → 3 H+ + L-histidine + 2 NADH  (cytoplasm)
   Genes: HIS4

176. 2-aminoadipate transaminase (No2)
   pmet_r_0018 + 2.3148e-05 prot_O14209 → 2-oxoglutarate + L-2-aminoadipate  (cytoplasm)
   Genes: BNA3

177. aspartate transaminase (No2)
   pmet_r_0216 + 8.6266e-07 prot_O94320 → L-glutamate + oxaloacetate  (cytoplasm)
   Genes: AAT1

178. shikimate kinase (No1)
   ATP + shikimate + 4.6296e-06 prot_Q9P7R0 → 3-phosphoshikimic acid + ADP + H+  (cytoplasm)
   Genes: ARO1

179. 3-phosphoshikimate 1-carboxyvinyltransferase (No1)
   3-phosphoshikimic acid + phosphoenolpyruvate + 8.2672e-06 prot_Q9P7R0 → 5-O-(1-carboxyvinyl)-3-phosphoshikimic acid + phosphate  (cytoplasm)
   Genes: ARO1

180. chorismate synthase (No1)
   5-O-(1-carboxyvinyl)-3-phosphoshikimic acid + 0.00031928 prot_O74413 → chorismate + phosphate  (cytoplasm)
   Genes: ARO2

181. anthranilate synthase (No1)
   chorismate + L-glutamine + 0.00047893 prot_O94582 + 0.00047893 prot_Q92370 → anthranilate + H+ + L-glutamate + pyruvate  (cytoplasm)
   Genes: TRP2 and TRP3

182. pyruvate decarboxylase (arm)
   H+ + pyruvate → pmet_r_0959  (cytoplasm)
   Genes: PDC6 or PDC1 or PDC5

183. pyruvate decarboxylase (No1)
   1.3419e-06 prot_P26263 + pmet_r_0959 → acetaldehyde + CO2  (cytoplasm)
   Genes: PDC6

184. pyruvate decarboxylase (No2)
   1.3419e-06 prot_P06169 + pmet_r_0959 → acetaldehyde + CO2  (cytoplasm)
   Genes: PDC1

185. pyruvate decarboxylase (No3)
   1.3419e-06 prot_P16467 + pmet_r_0959 → acetaldehyde + CO2  (cytoplasm)
   Genes: PDC5

186. chorismate mutase (No1)
   chorismate + 7.6947e-07 prot_O13739 → prephenate  (cytoplasm)
   Genes: ARO7

187. prephenate dehydratase (No1)
   H+ + prephenate + 1.4378e-07 prot_O14361 → CO2 + H2O + keto-phenylpyruvate  (cytoplasm)
   Genes: PHA2

188. 3-deoxy-D-arabino-heptulosonate 7-phosphate synthetase (No2)
   2.2769e-06 prot_Q09755 + pmet_r_0042 → 7-phospho-2-dehydro-3-deoxy-D-arabino-heptonic acid + phosphate  (cytoplasm)
   Genes: ARO3

189. pyruvate kinase (arm)
   ADP + H+ + phosphoenolpyruvate → pmet_r_0962  (cytoplasm)
   Genes: CDC19 or PYK2

190. pyruvate kinase (No1)
   pmet_r_0962 + 1.1973e-06 prot_P00549 → ATP + pyruvate  (cytoplasm)
   Genes: CDC19

191. pyruvate kinase (No2)
   pmet_r_0962 + 1.1973e-06 prot_Q10208 → ATP + pyruvate  (cytoplasm)
   Genes: PYK2

192. enolase (reversible) (arm)
   H2O + phosphoenolpyruvate → pmet_r_0366_REV  (cytoplasm)
   Genes: ERR2 or ENO1 or ENO2 or ERR3 or ERR1

193. enolase (reversible) (No1)
   8.1531e-06 prot_Q8NKC2 + pmet_r_0366_REV → 2-phospho-D-glyceric acid  (cytoplasm)
   Genes: ERR2

194. phosphoglycerate mutase (reversible) (arm)
   2-phospho-D-glyceric acid → pmet_r_0893_REV  (cytoplasm)
   Genes: YOR283W or GPM1

195. phosphoglycerate mutase (reversible) (No1)
   2.5253e-05 prot_O94461 + pmet_r_0893_REV → 3-phosphonato-D-glycerate(3-)  (cytoplasm)
   Genes: YOR283W

196. phosphoglycerate kinase (reversible) (No1)
   3-phosphonato-D-glycerate(3-) + ATP + 7.8468e-07 prot_O60101 → 1,3-bisphospho-D-glycerate + ADP  (cytoplasm)
   Genes: PGK1

197. glyceraldehyde-3-phosphate dehydrogenase (reversible) (arm)
   1,3-bisphospho-D-glycerate + H+ + NADH → pmet_r_0486_REV  (cytoplasm)
   Genes: TDH3 or TDH1 or TDH2

198. glyceraldehyde-3-phosphate dehydrogenase (reversible) (No1)
   3.7742e-06 prot_P00359 + pmet_r_0486_REV → glyceraldehyde 3-phosphate + NAD + phosphate  (cytoplasm)
   Genes: TDH3

199. transaldolase (arm)
   glyceraldehyde 3-phosphate + sedoheptulose 7-phosphate → pmet_r_1048  (cytoplasm)
   Genes: NQM1 or TAL1

200. transaldolase (No1)
   pmet_r_1048 + 2.1368e-05 prot_P53228 → D-erythrose 4-phosphate + D-fructose 6-phosphate  (cytoplasm)
   Genes: NQM1

201. transketolase 2 (arm)
   D-erythrose 4-phosphate + D-xylulose 5-phosphate → pmet_r_1050  (cytoplasm)
   Genes: TKL2 or TKL1

202. transketolase 2 (No1)
   2.851e-06 prot_Q9URM2 + pmet_r_1050 → D-fructose 6-phosphate + glyceraldehyde 3-phosphate  (cytoplasm)
   Genes: TKL2

203. phosphofructokinase (arm)
   ATP + D-fructose 6-phosphate → pmet_r_0886  (cytoplasm)
   Genes: PFK2 or (PFK1 and PFK2)

204. phosphofructokinase (No1)
   pmet_r_0886 + 7.7809e-07 prot_P16862 → ADP + D-fructose 1,6-bisphosphate + H+  (cytoplasm)
   Genes: PFK2

205. fructose-bisphosphatase (No1)
   D-fructose 1,6-bisphosphate + H2O + 5.6689e-05 prot_P09202 → D-fructose 6-phosphate + phosphate  (cytoplasm)
   Genes: FBP1

206. glucose-6-phosphate isomerase (reversible) (No1)
   D-fructose 6-phosphate + 4.2735e-07 prot_P78917 → D-glucose 6-phosphate  (cytoplasm)
   Genes: PGI1

207. glucose-6-phosphate isomerase (No1)
   D-glucose 6-phosphate + 2.7778e-07 prot_P78917 → D-fructose 6-phosphate  (cytoplasm)
   Genes: PGI1

208. mannose-6-phosphate isomerase (reversible) (No1)
   D-fructose 6-phosphate + 1.9701e-06 prot_O43014 → D-mannose 6-phosphate  (cytoplasm)
   Genes: PMI40

209. mannose-6-phosphate isomerase (No1)
   D-mannose 6-phosphate + 1.3889e-05 prot_O43014 → D-fructose 6-phosphate  (cytoplasm)
   Genes: PMI40

210. transaldolase (reversible) (arm)
   D-erythrose 4-phosphate + D-fructose 6-phosphate → pmet_r_1048_REV  (cytoplasm)
   Genes: NQM1 or TAL1

211. transaldolase (reversible) (No1)
   1.213e-05 prot_P53228 + pmet_r_1048_REV → glyceraldehyde 3-phosphate + sedoheptulose 7-phosphate  (cytoplasm)
   Genes: NQM1

212. fructose-bisphosphate aldolase (reversible) (No1)
   dihydroxyacetone phosphate + glyceraldehyde 3-phosphate + 0.13889 prot_P36580 → D-fructose 1,6-bisphosphate  (cytoplasm)
   Genes: FBA1

213. fructose-bisphosphate aldolase (No1)
   D-fructose 1,6-bisphosphate + 6.0386e-06 prot_P36580 → dihydroxyacetone phosphate + glyceraldehyde 3-phosphate  (cytoplasm)
   Genes: FBA1

214. glycerol-3-phosphate dehydrogenase (NAD) (arm)
   dihydroxyacetone phosphate + H+ + NADH → pmet_r_0491  (cytoplasm)
   Genes: GPD1 or GPD2

215. glycerol-3-phosphate dehydrogenase (NAD) (No1)
   pmet_r_0491 + 7.1225e-07 prot_Q00055 → glycerol 3-phosphate + NAD  (cytoplasm)
   Genes: GPD1

216. glycerol-3-phosphate dehydrogenase (NAD) (No2)
   pmet_r_0491 + 7.1225e-07 prot_P21696 → glycerol 3-phosphate + NAD  (cytoplasm)
   Genes: GPD2

217. triose-phosphate isomerase (No1)
   dihydroxyacetone phosphate + 5.5556e-07 prot_P07669 → glyceraldehyde 3-phosphate  (cytoplasm)
   Genes: TPI1

218. transketolase 1 (reversible) (arm)
   glyceraldehyde 3-phosphate + sedoheptulose 7-phosphate → pmet_r_1049_REV  (cytoplasm)
   Genes: TKL2 or TKL1

219. transketolase 1 (reversible) (No1)
   2.851e-06 prot_Q9URM2 + pmet_r_1049_REV → D-xylulose 5-phosphate + ribose-5-phosphate  (cytoplasm)
   Genes: TKL2

220. transketolase 1 (arm)
   D-xylulose 5-phosphate + ribose-5-phosphate → pmet_r_1049  (cytoplasm)
   Genes: TKL2 or TKL1

221. transketolase 1 (No1)
   pmet_r_1049 + 2.851e-06 prot_Q9URM2 → glyceraldehyde 3-phosphate + sedoheptulose 7-phosphate  (cytoplasm)
   Genes: TKL2

222. transketolase 2 (reversible) (arm)
   D-fructose 6-phosphate + glyceraldehyde 3-phosphate → pmet_r_1050_REV  (cytoplasm)
   Genes: TKL2 or TKL1

223. transketolase 2 (reversible) (No1)
   2.851e-06 prot_Q9URM2 + pmet_r_1050_REV → D-erythrose 4-phosphate + D-xylulose 5-phosphate  (cytoplasm)
   Genes: TKL2

224. sedoheptulose 1,7-bisphosphate D-glyceraldehyde-3-phosphate-lyase (reversible) (No1)
   D-erythrose 4-phosphate + dihydroxyacetone phosphate + 0.13889 prot_P36580 → sedoheptulose 1,7-bisphosphate  (cytoplasm)
   Genes: FBA1

225. sedoheptulose 1,7-bisphosphate D-glyceraldehyde-3-phosphate-lyase (No1)
   sedoheptulose 1,7-bisphosphate + 0.092593 prot_P36580 → D-erythrose 4-phosphate + dihydroxyacetone phosphate  (cytoplasm)
   Genes: FBA1

226. D-fructose 1-phosphate D-glyceraldehyde-3-phosphate-lyase (reversible) (No1)
   D-glyceraldehyde + dihydroxyacetone phosphate + 0.13889 prot_P36580 → D-fructose 1-phosphate  (cytoplasm)
   Genes: FBA1

227. D-fructose 1-phosphate D-glyceraldehyde-3-phosphate-lyase (No1)
   D-fructose 1-phosphate + 4.5687e-05 prot_P36580 → D-glyceraldehyde + dihydroxyacetone phosphate  (cytoplasm)
   Genes: FBA1

228. ribulose 5-phosphate 3-epimerase (reversible) (No1)
   D-xylulose 5-phosphate + 2.1368e-07 prot_O14105 → D-ribulose 5-phosphate  (cytoplasm)
   Genes: RPE1

229. ribulose 5-phosphate 3-epimerase (No1)
   D-ribulose 5-phosphate + 2.1368e-07 prot_O14105 → D-xylulose 5-phosphate  (cytoplasm)
   Genes: RPE1

230. transketolase 2 (reversible) (No2)
   2.851e-06 prot_P23254 + pmet_r_1050_REV → D-erythrose 4-phosphate + D-xylulose 5-phosphate  (cytoplasm)
   Genes: TKL1

231. triose-phosphate isomerase (reversible) (No1)
   glyceraldehyde 3-phosphate + 1.6633e-08 prot_P07669 → dihydroxyacetone phosphate  (cytoplasm)
   Genes: TPI1

232. phosphofructokinase (s7p) (arm)
   ATP + sedoheptulose 7-phosphate → pmet_r_0887  (cytoplasm)
   Genes: PFK2 or (PFK1 and PFK2)

233. phosphofructokinase (s7p) (No1)
   7.7809e-07 prot_P16862 + pmet_r_0887 → ADP + H+ + sedoheptulose 1,7-bisphosphate  (cytoplasm)
   Genes: PFK2

234. phosphofructokinase (s7p) (No2)
   7.7809e-07 prot_P16862 + 7.7809e-07 prot_O42938 + pmet_r_0887 → ADP + H+ + sedoheptulose 1,7-bisphosphate  (cytoplasm)
   Genes: PFK1 and PFK2

235. transketolase 1 (No2)
   pmet_r_1049 + 2.851e-06 prot_P23254 → glyceraldehyde 3-phosphate + sedoheptulose 7-phosphate  (cytoplasm)
   Genes: TKL1

236. phosphopentomutase (reversible) (arm)
   ribose-5-phosphate → pmet_r_0907_REV  (cytoplasm)
   Genes: PGM1 or PGM2 or PRM15

237. phosphopentomutase (reversible) (No1)
   0.00037538 prot_O74374 + pmet_r_0907_REV → alpha-D-ribose 1-phosphate(2-)  (cytoplasm)
   Genes: PGM1

238. phosphopentomutase (arm)
   alpha-D-ribose 1-phosphate(2-) → pmet_r_0907  (cytoplasm)
   Genes: PGM1 or PGM2 or PRM15

239. phosphopentomutase (No1)
   0.00037538 prot_O74374 + pmet_r_0907 → ribose-5-phosphate  (cytoplasm)
   Genes: PGM1

240. ribose-5-phosphate isomerase (reversible) (No1)
   ribose-5-phosphate + 8.0749e-08 prot_Q9UTL3 → D-ribulose 5-phosphate  (cytoplasm)
   Genes: RKI1

241. phosphopentomutase (No2)
   0.00037538 prot_P37012 + pmet_r_0907 → ribose-5-phosphate  (cytoplasm)
   Genes: PGM2

242. phosphopentomutase (No3)
   pmet_r_0907 + 1.6057e-06 prot_O74478 → ribose-5-phosphate  (cytoplasm)
   Genes: PRM15